Organism: Platysternon megacephalum. Proteins placed by automatic annotation (unreviewed entries).

Sub-pathway: (R)-lactate from methylglyoxal
Step 1 of 2: lactoylglutathione lyase (EC 4.4.1.5). Genes: DR999_PMT07740 (A0A4D9EEW9)
  (R)-S-lactoylglutathione = methylglyoxal + glutathione [RHEA:19069]

Pathway: methylglyoxal degradation (secondary metabolite metabolism) in Platysternon megacephalum.
